Organism: Mucisphaera calidilacus Pan265, genome GCF_007748075.1 (Planctomycetota); 10 of 15 orthologous groups of one pathway present.

- AccA, Acetyl-CoA carboxylase alpha subunit (COG0825; EC 6.4.1.2): Pan265_RS07465 (WP_145445793.1, 332 aa)
  hydrogencarbonate + acetyl-CoA + ATP = malonyl-CoA + ADP + phosphate + H(+)
- AccB, Biotin carboxyl carrier protein (COG0511): Pan265_RS08755 (WP_145446091.1, 163 aa)
- AccD, Acetyl-CoA carboxylase beta subunit (COG0777; EC 6.4.1.2): Pan265_RS05410 (WP_236254728.1, 295 aa)
  hydrogencarbonate + acetyl-CoA + ATP = malonyl-CoA + ADP + phosphate + H(+)
- FabD, Malonyl CoA-acyl carrier protein transacylase (COG0331; EC 2.3.1.39): Pan265_RS04715 (WP_236254690.1, 315 aa)
  holo-[ACP] + malonyl-CoA = malonyl-[ACP] + CoA
- FabH, 3-oxoacyl-[acyl-carrier-protein] synthase III (COG0332; EC 2.3.1.41;EC 2.3.1.180): Pan265_RS04720 (WP_145445239.1, 336 aa)
  a fatty acyl-[ACP] + malonyl-[ACP] + H(+) = a 3-oxoacyl-[ACP] + holo-[ACP] + CO2; malonyl-[ACP] + acetyl-CoA + H(+) = 3-oxobutanoyl-[ACP] + CO2 + CoA
- FabG, 3-oxoacyl-[acyl-carrier-protein] reductase (COG1028; EC 1.1.1.100): Pan265_RS04710 (WP_145445238.1, 249 aa), Pan265_RS06455 (WP_145445594.1, 256 aa), Pan265_RS12395 (WP_145446776.1, 272 aa), Pan265_RS12655 (WP_145446824.1, 257 aa)
  a (3R)-hydroxyacyl-[ACP] + NADP(+) = a 3-oxoacyl-[ACP] + NADPH + H(+)
- FabA, 3-hydroxymyristoyl/3-hydroxydecanoyl-[acyl carrier protein] dehydratase (COG0764; EC 4.2.1.59): Pan265_RS04925 (WP_145445275.1, 170 aa), Pan265_RS04935 (WP_145445277.1, 128 aa), Pan265_RS07030 (WP_145445701.1, 157 aa)
  a (3R)-hydroxyacyl-[ACP] = a (2E)-enoyl-[ACP] + H2O
- FabI, Enoyl-[acyl-carrier-protein] reductase (COG0623; EC 1.3.1.9): Pan265_RS07225 (WP_145445738.1, 261 aa)
  a 2,3-saturated acyl-[ACP] + NAD(+) = a (2E)-enoyl-[ACP] + NADH + H(+)
- FabB, 3-oxoacyl-[acyl-carrier-protein] synthase (COG0304; EC 2.3.1.41): Pan265_RS00420 (WP_145444300.1, 433 aa), Pan265_RS00425 (WP_145444302.1, 439 aa), Pan265_RS04700 (WP_145445236.1, 413 aa), Pan265_RS11610 (WP_145446619.1, 385 aa)
  a fatty acyl-[ACP] + malonyl-[ACP] + H(+) = a 3-oxoacyl-[ACP] + holo-[ACP] + CO2
- AcpP, Acyl carrier protein (COG0236): Pan265_RS04705 (WP_145445237.1, 82 aa), Pan265_RS04930 (WP_236254705.1, 129 aa)
Not found in this genome: AccC (COG0439), PaaJ (COG0183), FadB (COG1250), CaiD (COG1024), CaiA (COG1960)

Pathway or system: Fatty acids biosynthesis.
